XMP biosynthesis via de novo pathway in Mycena indigotica

Class: Purine metabolism. Proteins placed by automatic annotation (unreviewed entries).

Sub-pathway: XMP from IMP
Step 1 of 1: IMP dehydrogenase (EC 1.1.1.205). Genes: MIND_00443900 (A0A8H6W854)
  IMP + NAD(+) + H2O = XMP + NADH + H(+) [RHEA:11708]
